A KEGG organism pathway
Organism: Cupriavidus necator N-1 (Prokaryotes > Bacteria > Betaproteobacteria > Cupriavidus)
Projected from a reference pathway through KEGG orthologs, so not all of it need apply to this organism.

## Reaction sequence 1
1) L-Leucine <=> 4-Methyl-2-oxopentanoate. L-Leucine + 2-Oxoglutarate <=> 4-Methyl-2-oxopentanoate + L-Glutamate (R01090, EC 2.6.1.42). Catalysed by branched-chain amino acid aminotransferase: CNE_1c05870, ilvE (CNE_2c03980).
2) 4-Methyl-2-oxopentanoate + Enzyme N6-(lipoyl)lysine => [Dihydrolipoyllysine-residue (2-methylpropanoyl)transferase] S-(3-methylbutanoyl)dihydrolipoyllysine. 4-Methyl-2-oxopentanoate + Thiamin diphosphate <=> 3-Methyl-1-hydroxybutyl-ThPP + CO2 (R07601, EC 1.2.4.4). Catalysed by 2-oxoisovalerate dehydrogenase E1 component subunit alpha: bkdA1 (CNE_2c22110); 2-oxoisovalerate dehydrogenase E1 component subunit beta: bkdA2 (CNE_2c22120). Then: 3-Methyl-1-hydroxybutyl-ThPP + Enzyme N6-(lipoyl)lysine <=> [Dihydrolipoyllysine-residue (2-methylpropanoyl)transferase] S-(3-methylbutanoyl)dihydrolipoyllysine + Thiamin diphosphate (R07602, EC 1.2.4.4). Catalysed by 2-oxoisovalerate dehydrogenase E1 component subunit alpha: bkdA1; 2-oxoisovalerate dehydrogenase E1 component subunit beta: bkdA2.
3) [Dihydrolipoyllysine-residue (2-methylpropanoyl)transferase] S-(3-methylbutanoyl)dihydrolipoyllysine => 3-Methylbutanoyl-CoA + Enzyme N6-(dihydrolipoyl)lysine. 3-Methylbutanoyl-CoA + Enzyme N6-(dihydrolipoyl)lysine <=> CoA + [Dihydrolipoyllysine-residue (2-methylpropanoyl)transferase] S-(3-methylbutanoyl)dihydrolipoyllysine (R04097, EC 2.3.1.168). Catalysed by 2-oxoisovalerate dehydrogenase E2 component (dihydrolipoyl transacylase): bkdB (CNE_2c22130).
4) Enzyme N6-(dihydrolipoyl)lysine => Enzyme N6-(lipoyl)lysine. Enzyme N6-(dihydrolipoyl)lysine + NAD+ <=> Enzyme N6-(lipoyl)lysine + NADH + H+ (R07618, EC 1.8.1.4). Catalysed by dihydrolipoyl dehydrogenase: pdhL (CNE_1c14040), pdhD (CNE_2c10580), odhL (CNE_1c22330).
5) From the product of step 3: 3-Methylbutanoyl-CoA => 3-Methylcrotonyl-CoA. 3-Methylbutanoyl-CoA + FAD <=> 3-Methylcrotonyl-CoA + FADH2 (R04095, EC 1.3.8.4, 1.3.8.7). Catalysed by acyl-CoA dehydrogenase: abmD (CNE_1c23670), mmgC8 (CNE_2c13260), mmgC5 (CNE_1c24790), acdA3 (CNE_1c26980), bbsG (CNE_BB1p08620), mmgC4 (CNE_2c06350), mmgC10 (CNE_2c17670), bbsG2 (CNE_2c17810), mmgC2 (CNE_1c10340), mmgC4 (CNE_1c15030), CNE_BB1p04100, acdA1 (CNE_BB1p04240), mmgC3 (CNE_BB1p09750), mmgC5 (CNE_BB1p11290), CNE_BB1p04750, CNE_BB1p11070, CNE_1c14970, CNE_2c06560; isovaleryl-CoA dehydrogenase: ivd (CNE_1c01580), bcd2 (CNE_1c19420).
6) 3-Methylcrotonyl-CoA => 3-Methylglutaconyl-CoA. ATP + 3-Methylcrotonyl-CoA + HCO3- <=> ADP + Orthophosphate + 3-Methylglutaconyl-CoA (R04138, EC 6.4.1.4). Catalysed by 3-methylcrotonyl-CoA carboxylase alpha subunit: accA1 (CNE_1c01750), accA3 (CNE_1c19440); 3-methylcrotonyl-CoA carboxylase beta subunit: CNE_1c01680, CNE_1c19430, pccB (CNE_BB1p08950).
7) 3-Methylglutaconyl-CoA <=> (S)-3-Hydroxy-3-methylglutaryl-CoA. (S)-3-Hydroxy-3-methylglutaryl-CoA <=> 3-Methylglutaconyl-CoA + H2O (R02085, EC 4.2.1.18). Catalysed by methylglutaconyl-CoA hydratase: CNE_1c01700.
8) (S)-3-Hydroxy-3-methylglutaryl-CoA => Acetoacetate. (S)-3-Hydroxy-3-methylglutaryl-CoA <=> Acetyl-CoA + Acetoacetate (R01360, EC 4.1.3.4). Catalysed by hydroxymethylglutaryl-CoA lyase: mvaB1 (CNE_1c01770), yngG (CNE_2c05590), mvaB2 (CNE_1c19450), hmgL (CNE_1c22950), mvaB (CNE_BB2p00520), hmgL (CNE_2c23930).

## Further reactions
- Propanoyl-CoA => (S)-Methylmalonyl-CoA. ATP + Propanoyl-CoA + HCO3- <=> ADP + Orthophosphate + (S)-Methylmalonyl-CoA (R01859, EC 6.4.1.3). Catalysed by propionyl-CoA carboxylase alpha subunit: pycA (CNE_BB1p08970); acetyl-CoA/propionyl-CoA/long-chain acyl-CoA carboxylase, biotin carboxylase, biotin carboxyl carrier protein: bccA (CNE_2c17010).
- (R)-Methylmalonyl-CoA <=> Succinyl-CoA (R00833, EC 5.4.99.2). Catalysed by methylmalonyl-CoA mutase: bhbA (CNE_1c19190).
- L-Leucine <=> 4-Methyl-2-oxopentanoate. L-Leucine + H2O + NAD+ <=> 4-Methyl-2-oxopentanoate + Ammonia + NADH + H+ (R01088, EC 1.4.1.9). Catalysed by leucine dehydrogenase: ldh (CNE_2c04000).
- 3-Methyl-2-oxobutanoic acid + Thiamin diphosphate => 2-Methyl-1-hydroxypropyl-ThPP. 3-Methyl-2-oxobutanoic acid + Thiamin diphosphate <=> 2-Methyl-1-hydroxypropyl-ThPP + CO2 (R07599, EC 1.2.4.4). Catalysed by 2-oxoisovalerate dehydrogenase E1 component subunit alpha: bkdA1; 2-oxoisovalerate dehydrogenase E1 component subunit beta: bkdA2.
- 2-Methyl-1-hydroxypropyl-ThPP + Enzyme N6-(lipoyl)lysine <=> [Dihydrolipoyllysine-residue (2-methylpropanoyl)transferase] S-(2-methylpropanoyl)dihydrolipoyllysine + Thiamin diphosphate (R07600, EC 1.2.4.4). Catalysed by 2-oxoisovalerate dehydrogenase E1 component subunit alpha: bkdA1; 2-oxoisovalerate dehydrogenase E1 component subunit beta: bkdA2.
- (S)-3-Methyl-2-oxopentanoic acid + Thiamin diphosphate => 2-Methyl-1-hydroxybutyl-ThPP. (S)-3-Methyl-2-oxopentanoic acid + Thiamin diphosphate <=> 2-Methyl-1-hydroxybutyl-ThPP + CO2 (R07603, EC 1.2.4.4). Catalysed by 2-oxoisovalerate dehydrogenase E1 component subunit alpha: bkdA1; 2-oxoisovalerate dehydrogenase E1 component subunit beta: bkdA2.
- Enzyme N6-(lipoyl)lysine + 2-Methyl-1-hydroxybutyl-ThPP => [Dihydrolipoyllysine-residue (2-methylpropanoyl)transferase] S-(2-methylbutanoyl)dihydrolipoyllysine + Thiamin diphosphate. 2-Methyl-1-hydroxybutyl-ThPP + Enzyme N6-(lipoyl)lysine <=> [Dihydrolipoyllysine-residue (2-methylpropanoyl)transferase] S-(2-methylbutanoyl)dihydrolipoyllysine + Thiamin diphosphate (R07604, EC 1.2.4.4). Catalysed by 2-oxoisovalerate dehydrogenase E1 component subunit alpha: bkdA1; 2-oxoisovalerate dehydrogenase E1 component subunit beta: bkdA2.
- [Dihydrolipoyllysine-residue (2-methylpropanoyl)transferase] S-(2-methylbutanoyl)dihydrolipoyllysine => (S)-2-Methylbutanoyl-CoA + Enzyme N6-(dihydrolipoyl)lysine. (S)-2-Methylbutanoyl-CoA + Enzyme N6-(dihydrolipoyl)lysine <=> CoA + [Dihydrolipoyllysine-residue (2-methylpropanoyl)transferase] S-(2-methylbutanoyl)dihydrolipoyllysine (R03174, EC 2.3.1.168). Catalysed by 2-oxoisovalerate dehydrogenase E2 component (dihydrolipoyl transacylase): bkdB.
- (S)-2-Methylbutanoyl-CoA => 2-Methylbut-2-enoyl-CoA. (S)-2-Methylbutanoyl-CoA + Acceptor <=> 2-Methylbut-2-enoyl-CoA + Reduced acceptor (R03172, EC 1.3.8.1, 1.3.8.7). Catalysed by butyryl-CoA dehydrogenase: bcd1 (CNE_1c01630); acyl-CoA dehydrogenase: abmD, mmgC8, mmgC5, acdA3, bbsG, mmgC4, mmgC10, bbsG2, mmgC2, CNE_BB1p04100, acdA1, mmgC3, CNE_BB1p04750, CNE_BB1p11070, CNE_1c14970, CNE_2c06560.
- 2-Methylbut-2-enoyl-CoA => (2S,3S)-3-Hydroxy-2-methylbutanoyl-CoA. (2S,3S)-3-Hydroxy-2-methylbutanoyl-CoA <=> 2-Methylbut-2-enoyl-CoA + H2O (R04204, EC 4.2.1.17). Catalysed by enoyl-CoA hydratase: fadB2 (CNE_1c32440); 3-hydroxyacyl-CoA dehydrogenase / enoyl-CoA hydratase / 3-hydroxybutyryl-CoA epimerase: fadJ2 (CNE_BB1p08610), fadJ3 (CNE_BB1p09250).
- (2S,3S)-3-Hydroxy-2-methylbutanoyl-CoA <=> 2-Methylacetoacetyl-CoA. (2S,3S)-3-Hydroxy-2-methylbutanoyl-CoA + NAD+ <=> 2-Methylacetoacetyl-CoA + NADH + H+ (R04203, EC 1.1.1.35). Catalysed by 3-hydroxyacyl-CoA dehydrogenase / enoyl-CoA hydratase / 3-hydroxybutyryl-CoA epimerase: fadJ2, fadJ3.
- 2-Methylacetoacetyl-CoA => Propanoyl-CoA + Acetyl-CoA. Propanoyl-CoA + Acetyl-CoA <=> CoA + 2-Methylacetoacetyl-CoA (R00927, EC 2.3.1.16). Catalysed by acetyl-CoA acyltransferase: fadA1 (CNE_1c04840), fadA3 (CNE_1c18690), fadA3 (CNE_BB1p08810), CNE_BB1p04050.
- Acetyl-CoA <=> Acetoacetyl-CoA. 2 Acetyl-CoA <=> CoA + Acetoacetyl-CoA (R00238, EC 2.3.1.16, 2.3.1.9). Catalysed by acetyl-CoA C-acetyltransferase: fadA (CNE_BB2p01480), thlA (CNE_1c01610), phaA1 (CNE_1c14660), fadA2 (CNE_1c15600), bktB (CNE_1c14710), fadA2 (CNE_2c07060), CNE_1c12900, pcaF2 (CNE_2c06090), fadA1 (CNE_2c06150), phaA (CNE_2c13280), fadA2 (CNE_BB1p08600), thlA (CNE_BB1p02570), CNE_BB1p03780, CNE_BB1p05180, CNE_BB1p05190, CNE_BB1p05870, fadA4 (CNE_BB1p09260), thlA (CNE_BB2p01320), phaA (CNE_BB1p11060), CNE_BB1p11190, CNE_BB1p04700; acetyl-CoA acyltransferase: fadA1, fadA3, CNE_BB1p04050.
- [Dihydrolipoyllysine-residue (2-methylpropanoyl)transferase] S-(2-methylpropanoyl)dihydrolipoyllysine => 2-Methylpropanoyl-CoA + Enzyme N6-(dihydrolipoyl)lysine. 2-Methylpropanoyl-CoA + Enzyme N6-(dihydrolipoyl)lysine <=> CoA + [Dihydrolipoyllysine-residue (2-methylpropanoyl)transferase] S-(2-methylpropanoyl)dihydrolipoyllysine (R02662, EC 2.3.1.168). Catalysed by 2-oxoisovalerate dehydrogenase E2 component (dihydrolipoyl transacylase): bkdB.
- 2-Methylpropanoyl-CoA => 2-Methylprop-2-enoyl-CoA. 2-Methylpropanoyl-CoA + Acceptor <=> 2-Methylprop-2-enoyl-CoA + Reduced acceptor (R02661, EC 1.3.8.1, 1.3.8.7). Catalysed by butyryl-CoA dehydrogenase: bcd1; acyl-CoA dehydrogenase: abmD, mmgC8, mmgC5, acdA3, bbsG, mmgC4, mmgC10, bbsG2, mmgC2, CNE_BB1p04100, acdA1, mmgC3, CNE_BB1p04750, CNE_BB1p11070, CNE_1c14970, CNE_2c06560.
- 2-Methylprop-2-enoyl-CoA => (S)-3-Hydroxyisobutyryl-CoA. 2-Methylprop-2-enoyl-CoA + H2O <=> (S)-3-Hydroxyisobutyryl-CoA (R04224, EC 4.2.1.17). Catalysed by enoyl-CoA hydratase: fadB2; 3-hydroxyacyl-CoA dehydrogenase / enoyl-CoA hydratase / 3-hydroxybutyryl-CoA epimerase: fadJ2, fadJ3.
- (S)-3-Hydroxyisobutyrate <=> (S)-Methylmalonate semialdehyde. (S)-3-Hydroxyisobutyrate + NAD+ <=> (S)-Methylmalonate semialdehyde + NADH + H+ (R05066, EC 1.1.1.31). Catalysed by 3-hydroxyisobutyrate dehydrogenase: mmsB2 (CNE_1c17980), mmsB2 (CNE_2c16500), mmsB1 (CNE_2c11560).
- (S)-Methylmalonate semialdehyde => Methylmalonate. (S)-Methylmalonate semialdehyde + NAD+ + H2O <=> Methylmalonate + NADH + H+ (R03869, EC 1.2.1.3). Catalysed by aldehyde dehydrogenase (NAD+): puuC (CNE_1c17170), CNE_BB1p07320, aldA (CNE_BB2p01420), dhaS1 (CNE_1c07510), dhaS3 (CNE_BB1p06050), dhaS1 (CNE_BB1p05400), aldX (CNE_BB1p09210), CNE_1c18970.
- Methylmalonate => (R)-Methylmalonyl-CoA. Methylmalonate + CoA + ATP <=> (R)-Methylmalonyl-CoA + AMP + Diphosphate (R03383, EC 6.2.1.-). Catalysed by malonyl-CoA/methylmalonyl-CoA synthetase: lcfB6 (CNE_1c29280).
- 3-Methylcrotonyl-CoA <=> 3-Hydroxyisovaleryl-CoA. 3-Hydroxyisovaleryl-CoA <=> 3-Methylcrotonyl-CoA + H2O (R04137, EC 4.2.1.17). Catalysed by enoyl-CoA hydratase: fadB2; 3-hydroxyacyl-CoA dehydrogenase / enoyl-CoA hydratase / 3-hydroxybutyryl-CoA epimerase: fadJ2, fadJ3.
- Acetoacetate <=> Acetoacetyl-CoA. Succinyl-CoA + Acetoacetate <=> Succinate + Acetoacetyl-CoA (R00410, EC 2.8.3.5). Catalysed by 3-oxoacid CoA-transferase subunit A: ipsI (CNE_1c13210); 3-oxoacid CoA-transferase subunit B: ipsJ (CNE_1c13220).
- Acetoacetate => Acetoacetyl-CoA. ATP + Acetoacetate + CoA <=> AMP + Diphosphate + Acetoacetyl-CoA (R01357, EC 6.2.1.16). Catalysed by acetoacetyl-CoA synthetase: acsA4 (CNE_1c27590), acsA3 (CNE_BB1p08520).
- L-Valine <=> 3-Methyl-2-oxobutanoic acid. L-Valine + 2-Oxoglutarate <=> 3-Methyl-2-oxobutanoic acid + L-Glutamate (R01214, EC 2.6.1.42). Catalysed by branched-chain amino acid aminotransferase: CNE_1c05870, ilvE.
- L-Valine <=> 3-Methyl-2-oxobutanoic acid. L-Valine + H2O + NAD+ <=> 3-Methyl-2-oxobutanoic acid + Ammonia + NADH + H+ (R01434, EC 1.4.1.9). Catalysed by leucine dehydrogenase: ldh.
- 2-Methyl-3-oxopropanoate => Propanoyl-CoA. 2-Methyl-3-oxopropanoate + CoA + NAD+ <=> Propanoyl-CoA + CO2 + NADH + H+ (R00922, EC 1.2.1.27). Catalysed by malonate-semialdehyde dehydrogenase (acetylating) / methylmalonate-semialdehyde dehydrogenase: mmsA1 (CNE_1c02790), mmsA2 (CNE_1c36150), mmsA (CNE_2c11570), iolA (CNE_BB1p00420).
- L-Isoleucine <=> (S)-3-Methyl-2-oxopentanoic acid. L-Isoleucine + 2-Oxoglutarate <=> (S)-3-Methyl-2-oxopentanoic acid + L-Glutamate (R02199, EC 2.6.1.42). Catalysed by branched-chain amino acid aminotransferase: CNE_1c05870, ilvE.
- L-3-Aminoisobutanoate <=> (S)-Methylmalonate semialdehyde. L-Alanine + (S)-Methylmalonate semialdehyde <=> Pyruvate + L-3-Aminoisobutanoate (R04187, EC 2.6.1.18). Catalysed by beta-alanine--pyruvate transaminase: CNE_1c02780.
- L-3-Aminoisobutanoate <=> (S)-Methylmalonate semialdehyde. L-3-Aminoisobutanoate + 2-Oxoglutarate <=> (S)-Methylmalonate semialdehyde + L-Glutamate (R04188, EC 2.6.1.22). Catalysed by 4-aminobutyrate aminotransferase / (S)-3-amino-2-methylpropionate transaminase / 5-aminovalerate transaminase: gabT (CNE_1c17400).

Name of this pathway: Valine, leucine and isoleucine degradation - Cupriavidus necator N-1
KEGG pathway cnc00280
Class: Metabolism > Amino acid metabolism

## Modules complete in this genome
- Leucine degradation, leucine => acetoacetate + acetyl-CoA (M00036)
